L-threonine biosynthesis in Candidatus Kinetoplastidibacterium crithidiae TCC036E

Class: Amino-acid biosynthesis. Proteins placed by automatic annotation (unreviewed entries).

Sub-pathway: L-threonine from L-aspartate
Step 1 of 5: aspartate kinase (EC 2.7.2.4). Genes: CDEE_0401 (M1LP54)
  L-aspartate + ATP = 4-phospho-L-aspartate + ADP [RHEA:23776]
Step 2 of 5: aspartate-semialdehyde dehydrogenase (EC 1.2.1.11). Genes: asd (CDEE_0466, M1LPA8)
  L-aspartate 4-semialdehyde + phosphate + NADP(+) = 4-phospho-L-aspartate + NADPH + H(+) [RHEA:24284]

Not placed at a step:
Other members. Genes: CDEE_0640 (M1LWR3)
